# Protein homeostasis > ubiquitin-proteasome system > 26S proteasome > 20S core particle > alpha-type components > component alpha type-5

Organism: Medicago truncatula
Source: MapMan bin assignment (PLAZA 5.0)

Genes assigned to this bin (1):
- Medtr1g112250

Identifier: 19.2.5.1.1.5
Parent bin: Protein homeostasis > ubiquitin-proteasome system > 26S proteasome > 20S core particle > alpha-type components
